One subsystem of Aeromonas_bestiarum_S25_bc25_testmultiplegenomes (TheMEMOLab/SalmonMicrobialGenomeAtlas_SMGA), a genome-scale metabolic model of Aeromonas bestiarum: 6 reactions and 5 genes.
The model file names no subsystems; reactions are grouped by the subsystem or pathway that their identifiers have in BiGG, VMH, KEGG or MetaCyc, so a group may be only a fragment of its pathway.

1. biotin CoA ligase AMP forming, EC 6.2.1.11, 6.3.4.10, 6.3.4.11
   ATP + Biotin → Diphosphate + Biotinyl 5 AMP  (cytosol)
   Genes: Aeromonas_bestiarum_S25_bc25__testmultiplegenomes.RAST.CDS.418

2. Biotinyl 5 AMP apo carboxylase ligase AMP forming, EC 6.3.4.10, 6.3.4.11, 6.3.4.15
   Biotinyl 5 AMP + Apocarboxylase (Lys residue) ⇌ H+ + AMP + Holocarboxylase (biotin covalent bound to Lys residue of apoC)  (cytosol)
   Genes: Aeromonas_bestiarum_S25_bc25__testmultiplegenomes.RAST.CDS.418

3. 6 Carboxyhexanoyl CoA L alanine C carboxyhexanoyltransferase decarboxylating, EC 2.3.1.47
   H+ + L-Alanine + Pimeloyl-CoA → CO2 + CoA + 8-Amino-7-oxononanoate  (cytosol)
   Genes: Aeromonas_bestiarum_S25_bc25__testmultiplegenomes.RAST.CDS.1574

4. S Adenosyl L methionine 8 amino 7 oxononanoate aminotransferase, EC 2.6.1.62
   S-Adenosyl-L-methionine + 8-Amino-7-oxononanoate ⇌ S-Adenosyl-4-methylthio-2-oxobutanoate + 7,8-Diaminononanoate  (cytosol)
   Genes: Aeromonas_bestiarum_S25_bc25__testmultiplegenomes.RAST.CDS.1572

5. 7 8 Diaminononanoate carbon dioxide cyclo ligase, EC 6.3.3.3
   ATP + CO2 + 7,8-Diaminononanoate → 3 H+ + ADP + Phosphate + Dethiobiotin  (cytosol)
   Genes: Aeromonas_bestiarum_S25_bc25__testmultiplegenomes.RAST.CDS.1576

6. pimelyl acyl carrier protein methyl ester hydrolase, EC 3.1.1.85
   H2O + O-[S-(6-methoxycarbonylhexanoyl)pantetheine-4'-phosphoryl]-L-serine(1-) residue ⇌ Methanol + 7-Hydroxy-7-oxoheptanoyl-[acyl-carrier protein]  (cytosol)
   Genes: Aeromonas_bestiarum_S25_bc25__testmultiplegenomes.RAST.CDS.4633

Subsystem: Biotin metabolism